Thiamine biosynthesis in Isoptericola variabilis 225

Genome GCF_000215105.1 (Actinomycetota); 6 of 11 orthologous groups present.

- ThiC, 4-amino-2-methyl-5-hydroxymethylpyrimidine (HMP) synthase ThiC (COG0422; EC 4.1.99.17): ISOVA_RS03120 (WP_013837802.1, 575 aa)
  5-amino-1-(5-phospho-beta-D-ribosyl)imidazole + S-adenosyl-L-methionine = 4-amino-2-methyl-5-(phosphooxymethyl)pyrimidine + CO + 5'-deoxyadenosine + formate + L-methionine + 3 H(+)
- ThiD, Hydroxymethylpyrimidine/phosphomethylpyrimidine kinase (COG0351; EC 2.7.1.49;EC 2.7.4.7): ISOVA_RS14710 (WP_013839988.1, 275 aa)
  4-amino-5-hydroxymethyl-2-methylpyrimidine + ATP = 4-amino-2-methyl-5-(phosphooxymethyl)pyrimidine + ADP + H(+); 4-amino-2-methyl-5-(phosphooxymethyl)pyrimidine + ATP = 4-amino-2-methyl-5-(diphosphooxymethyl)pyrimidine + ADP
- ThiS, Sulfur carrier protein ThiS (COG2104): ISOVA_RS03690 (WP_013837912.1, 75 aa)
- ThiE, Thiamine monophosphate synthase (COG0352; EC 2.5.1.3): ISOVA_RS03680 (WP_013837910.1, 232 aa)
  (1) 2-[(2R,5Z)-2-carboxy-4-methylthiazol-5(2H)-ylidene]ethyl phosphate + 4-amino-2-methyl-5-(diphosphooxymethyl)pyrimidine + 2 H(+) = thiamine phosphate + CO2 + diphosphate. (2) 2-(2-carboxy-4-methylthiazol-5-yl)ethyl phosphate + 4-amino-2-methyl-5-(diphosphooxymethyl)pyrimidine + 2 H(+) = thiamine phosphate + CO2 + diphosphate. (3) 4-methyl-5-(2-phosphooxyethyl)-thiazole + 4-amino-2-methyl-5-(diphosphooxymethyl)pyrimidine + H(+) = thiamine phosphate + diphosphate
- ThiG, Thiazole synthase ThiGH, ThiG subunit (COG2022; EC 2.8.1.10): ISOVA_RS03695 (WP_041294765.1, 274 aa)
  [ThiS sulfur-carrier protein]-C-terminal-Gly-aminoethanethioate + 2-iminoacetate + 1-deoxy-D-xylulose 5-phosphate = [ThiS sulfur-carrier protein]-C-terminal Gly-Gly + 2-[(2R,5Z)-2-carboxy-4-methylthiazol-5(2H)-ylidene]ethyl phosphate + 2 H2O + H(+)
- ThiL, Thiamine monophosphate kinase (COG0611; EC 2.7.4.16): ISOVA_RS10555 (WP_013839217.1, 340 aa)
  thiamine phosphate + ATP = thiamine diphosphate + ADP
Not found in this genome: ThiI (COG0301), ThiH (COG1060), ThiM (COG2145), ThiN (COG1564), ThiR (COG1992)
